Bacteroides hominis Tbg-12
==========================

Carbohydrate-active enzymes of this genome, by CAZy family (locus or protein name [GenBank protein]).
Taxonomy ID: 2763023
Lineage: cellular organisms; Bacteria; Pseudomonadati; FCB group; Bacteroidota/Chlorobiota group; Bacteroidota; Bacteroidia; Bacteroidales; Bacteroidaceae; Bacteroides
Glycoside Hydrolases (GH) in 141 proteins; GlycosylTransferases (GT) in 113 proteins; Polysaccharide Lyases (PL) in 2 proteins; Carbohydrate Esterases (CE) in 7 proteins; Carbohydrate-Binding Modules (CBM) in 25 proteins

GH2 (18): PDN68_004845 [XNS63318.1]; PDN68_020000 [XNS61897.1]; PDN68_007095 [XNS63729.1]; PDN68_008000 [XNS63900.1]; PDN68_014140 [XNS60822.1]; PDN68_004050 [XNS63171.1]; PDN68_000365 [XNS62505.1]; PDN68_011845 [XNS60402.1]; PDN68_009505 [XNS64186.1]; PDN68_003450 [XNS63058.1]; PDN68_003470 [XNS63062.1]; PDN68_019310 [XNS61771.1]; PDN68_019310 [XNS61771.1]; PDN68_008025 [XNS63904.1]; PDN68_008025 [XNS63904.1]; PDN68_011870 (GalB) [XNS60407.1]; PDN68_003305 [XNS63030.1]; PDN68_011540 [XNS60343.1]
GH2+CBM32 (2): PDN68_012570 [XNS60530.1]; PDN68_002150 [XNS62824.1]
GH3 (7): PDN68_007565 [XNS63817.1]; PDN68_002445 [XNS62875.1]; PDN68_007605 [XNS63824.1]; PDN68_002450 [XNS62876.1]; PDN68_003250 (BglX) [XNS63019.1]; PDN68_008045 [XNS63908.1]; PDN68_008045 [XNS63908.1]
GH5 (2): PDN68_007600 [XNS63823.1]; PDN68_007600 [XNS63823.1]
GH9+CEnc (1): PDN68_020030 [XNS61903.1]
GH13 (4): PDN68_019385 (PulA) [XNS61785.1]; PDN68_019560 [XNS61818.1]; PDN68_019035 [XNS64622.1]; PDN68_014940 [XNS60963.1]
GH16 (6): PDN68_001600 [XNS62725.1]; PDN68_006105 [XNS63551.1]; PDN68_001590 [XNS62723.1]; PDN68_019455 [XNS61797.1]; PDN68_019455 [XNS61797.1]; PDN68_011180 [XNS60275.1]
GH18 (3): PDN68_009620 [XNS64208.1]; PDN68_021850 [XNS62238.1]; PDN68_021850 [XNS62238.1]
GH20 (18): PDN68_003300 [XNS63029.1]; PDN68_019360 [XNS61781.1]; PDN68_001595 [XNS62724.1]; PDN68_001675 [XNS62738.1]; PDN68_016820 [XNS61306.1]; PDN68_011860 [XNS60405.1]; PDN68_022880 [XNS62429.1]; PDN68_019330 [XNS61775.1]; PDN68_008495 [XNS63994.1]; PDN68_007115 [XNS63733.1]; PDN68_011850 [XNS60403.1]; PDN68_011850 [XNS60403.1]; PDN68_019315 [XNS61772.1]; PDN68_019315 [XNS61772.1]; PDN68_014250 [XNS60842.1]; PDN68_014250 [XNS60842.1]; PDN68_011830 [XNS60399.1]; PDN68_011830 [XNS60399.1]
GH23 (2): PDN68_018970 [XNS61708.1]; PDN68_021630 [XNS62199.1]
GH23+CBM50 (1): PDN68_007260 [XNS63759.1]
GH24 (1): PDN68_004705 [XNS63292.1]
GH25 (1): PDN68_018495 [XNS61617.1]
GH26 (3): PDN68_007630 [XNS63829.1]; PDN68_007595 [XNS63822.1]; PDN68_007595 [XNS63822.1]
GH27 (1): PDN68_005865 [XNS63508.1]
GH27+CBM35 (1): PDN68_003710 [XNS63107.1]
GH29 (10): PDN68_007815 [XNS63863.1]; PDN68_020195 [XNS61932.1]; PDN68_004850 [XNS63319.1]; PDN68_019305 [XNS61770.1]; PDN68_022745 [XNS62405.1]; PDN68_019975 [XNS61892.1]; PDN68_011785 [XNS64563.1]; PDN68_011785 [XNS64563.1]; PDN68_007090 [XNS63728.1]; PDN68_007785 [XNS63858.1]
GH31 (3): PDN68_009950 [XNS64270.1]; PDN68_002505 [XNS62886.1]; PDN68_009305 [XNS64150.1]
GH31+CBM32 (1): PDN68_008970 [XNS64087.1]
GH32 (2): PDN68_005180 [XNS63382.1]; PDN68_019835 [XNS61866.1]
GH33 (1): PDN68_000580 [XNS62545.1]
GH35 (4): PDN68_002135 [XNS62821.1]; PDN68_000980 [XNS62618.1]; PDN68_006390 [XNS63607.1]; PDN68_001580 [XNS62722.1]
GH35+CBM32 (1): PDN68_000360 [XNS62504.1]
GH36 (2): PDN68_003685 [XNS63102.1]; PDN68_007780 [XNS63857.1]
GH38 (1): PDN68_003440 [XNS63056.1]
GH43 (8): PDN68_009315 [XNS64152.1]; PDN68_022545 [XNS62371.1]; PDN68_003380 [XNS63044.1]; PDN68_003480 [XNS63064.1]; PDN68_003480 [XNS63064.1]; PDN68_003415 [XNS63051.1]; PDN68_003415 [XNS63051.1]; PDN68_003455 [XNS63059.1]
GH43+CBM91 (1): PDN68_002130 [XNS62820.1]
GH51 (1): PDN68_003355 [XNS63040.1]
GH57 (1): PDN68_008340 [XNS63965.1]
GH65 (1): PDN68_019680 [XNS64629.1]
GH73 (2): PDN68_012955 [XNS60604.1]; PDN68_020930 [XNS62065.1]
GH73+CBM50 (1): PDN68_010760 [XNS64425.1]
GH76 (2): PDN68_003475 [XNS63063.1]; PDN68_003410 [XNS63050.1]
GH84 (2): PDN68_001010 [XNS62621.1]; PDN68_001010 [XNS62621.1]
GH88 (1): PDN68_003290 [XNS63027.1]
GH89 (1): PDN68_001990 [XNS62796.1]
GH92 (9): PDN68_000310 [XNS62495.1]; PDN68_007205 [XNS63748.1]; PDN68_020170 [XNS61927.1]; PDN68_007220 [XNS63751.1]; PDN68_003395 [XNS63047.1]; PDN68_007060 [XNS63723.1]; PDN68_011865 [XNS60406.1]; PDN68_011865 [XNS60406.1]; PDN68_007200 [XNS63747.1]
GH95 (3): PDN68_005015 [XNS63351.1]; PDN68_002170 [XNS62828.1]; PDN68_005605 [XNS63459.1]
GH97 (4): PDN68_009595 [XNS64204.1]; PDN68_009030 [XNS64099.1]; PDN68_009030 [XNS64099.1]; PDN68_019960 (fragment) [XNS61889.1]
GH109 (2): PDN68_008010 [XNS63902.1]; PDN68_008110 [XNS63921.1]
GH110 (4): PDN68_007970 (GlaB) [XNS63894.1]; PDN68_006400 [XNS63609.1]; PDN68_006400 [XNS63609.1]; PDN68_005620 [XNS63462.1]
GH120 (2): PDN68_002155 [XNS62825.1]; PDN68_002155 [XNS62825.1]
GH123 (1): PDN68_006470 [XNS63622.1]
GH125 (1): PDN68_003390 [XNS63046.1]
GH127 (2): PDN68_005945 [XNS63524.1]; PDN68_005890 [XNS63513.1]
GH130 (3): PDN68_007635 [XNS63830.1]; PDN68_009640 [XNS64212.1]; PDN68_009640 [XNS64212.1]
GH133 (1): PDN68_008330 [XNS63963.1]
GH144 (1): PDN68_003255 [XNS63020.1]
GH154 (1): PDN68_003310 [XNS63031.1]
GH171 (2): PDN68_003060 [XNS62984.1]; PDN68_003020 [XNS62976.1]
GH172 (3): PDN68_006410 [XNS63611.1]; PDN68_005245 [XNS63395.1]; PDN68_005245 [XNS63395.1]
GH181 (2): PDN68_018500 [XNS64618.1]; PDN68_018500 [XNS64618.1]
GT1 (1): PDN68_018855 [XNS61685.1]
GT2 (46): PDN68_020285 [XNS61950.1]; PDN68_010975 [XNS64467.1]; PDN68_010530 [XNS64382.1]; PDN68_000485 [XNS62527.1]; PDN68_003890 [XNS63141.1]; PDN68_003900 [XNS63143.1]; PDN68_022000 [XNS62267.1]; PDN68_013625 [XNS60728.1]; PDN68_003925 [XNS63147.1]; PDN68_019085 [XNS61727.1]; PDN68_016465 [XNS61238.1]; PDN68_017745 [XNS64613.1]; PDN68_005360 [XNS64534.1]; PDN68_011010 [XNS64473.1]; PDN68_013705 [XNS60743.1]; PDN68_019060 [XNS64624.1]; PDN68_020425 [XNS61967.1]; PDN68_000195 [XNS62474.1]; PDN68_022030 [XNS62273.1]; PDN68_008810 [XNS64056.1]; PDN68_019090 [XNS61728.1]; PDN68_019090 [XNS61728.1]; PDN68_002760 [XNS62931.1]; PDN68_002760 [XNS62931.1]; PDN68_003920 [XNS63146.1]; PDN68_003920 [XNS63146.1]; PDN68_019075 [XNS61725.1]; PDN68_019075 [XNS61725.1]; PDN68_016505 (fragment) [XNS61246.1]; PDN68_016505 (fragment) [XNS61246.1]; PDN68_001100 [XNS62638.1]; PDN68_001100 [XNS62638.1]; PDN68_017575 [XNS61446.1]; PDN68_017575 [XNS61446.1]; PDN68_010525 [XNS64381.1]; PDN68_010525 [XNS64381.1]; PDN68_022010 [XNS62269.1]; PDN68_022010 [XNS62269.1]; PDN68_000045 [XNS62444.1]; PDN68_003040 [XNS62980.1]; PDN68_013655 [XNS60733.1]; PDN68_017530 [XNS61437.1]; PDN68_018635 [XNS61644.1]; PDN68_019100 [XNS61730.1]; PDN68_013630 [XNS64582.1]; PDN68_013710 [XNS60744.1]
GT3 (1): PDN68_017250 [XNS61388.1]
GT4 (39): PDN68_008795 [XNS64053.1]; PDN68_010980 [XNS64468.1]; PDN68_003895 [XNS63142.1]; PDN68_017600 [XNS64611.1]; PDN68_005385 [XNS63415.1]; PDN68_017730 [XNS61475.1]; PDN68_000455 [XNS62521.1]; PDN68_001135 [XNS62645.1]; PDN68_013700 [XNS60742.1]; PDN68_013640 [XNS60730.1]; PDN68_012315 [XNS60486.1]; PDN68_017545 [XNS61440.1]; PDN68_008805 [XNS64055.1]; PDN68_017595 [XNS61450.1]; PDN68_017740 [XNS61477.1]; PDN68_017565 [XNS61444.1]; PDN68_016470 [XNS61239.1]; PDN68_005365 [XNS63411.1]; PDN68_012310 (fragment) [XNS60485.1]; PDN68_020160 [XNS61925.1]; PDN68_011005 [XNS64472.1]; PDN68_005735 [XNS63484.1]; PDN68_017590 (fragment) [XNS61449.1]; PDN68_022035 [XNS62274.1]; PDN68_008335 [XNS63964.1]; PDN68_008335 [XNS63964.1]; PDN68_019065 [XNS61723.1]; PDN68_019065 [XNS61723.1]; PDN68_000185 [XNS62472.1]; PDN68_000185 [XNS62472.1]; PDN68_005805 [XNS63497.1]; PDN68_005805 [XNS63497.1]; PDN68_019105 [XNS61731.1]; PDN68_019105 [XNS61731.1]; PDN68_005395 [XNS63417.1]; PDN68_000190 [XNS62473.1]; PDN68_007470 [XNS63798.1]; PDN68_022620 [XNS62383.1]; PDN68_007525 [XNS63809.1]
GT5 (1): PDN68_008350 (fragment) [XNS63967.1]
GT8 (2): PDN68_003905 [XNS63144.1]; PDN68_005800 [XNS63496.1]
GT10 (1): PDN68_019095 (fragment) [XNS61729.1]
GT11 (2): PDN68_016490 [XNS61243.1]; PDN68_003915 [XNS64521.1]
GT19 (1): PDN68_007285 (LpxB) [XNS63764.1]
GT26 (2): PDN68_000445 [XNS62519.1]; PDN68_017605 [XNS61451.1]
GT28 (1): PDN68_003600 (MurG) [XNS63087.1]
GT30 (1): PDN68_006490 [XNS63626.1]
GT32 (1): PDN68_022020 [XNS62271.1]
GT35 (2): PDN68_017245 [XNS61387.1]; PDN68_017245 [XNS61387.1]
GT51 (4): PDN68_012625 (MtgA) [XNS60541.1]; PDN68_010030 (PbpC) [XNS64286.1]; PDN68_014860 [XNS60951.1]; PDN68_002515 [XNS62887.1]
GT101 (1): PDN68_013635 [XNS60729.1]
GT119 (3): PDN68_001365 (RodA) [XNS62685.1]; PDN68_003595 [XNS63086.1]; PDN68_003595 [XNS63086.1]
GT121 (1): PDN68_018735 [XNS61664.1]
GT122 (5): PDN68_017735 [XNS61476.1]; PDN68_022015 [XNS62270.1]; PDN68_010515 [XNS64379.1]; PDN68_016480 [XNS61241.1]; PDN68_016480 [XNS61241.1]
GT124 (1): PDN68_019070 [XNS61724.1]
GTnc (14): PDN68_016475 [XNS61240.1]; PDN68_000475 [XNS62525.1]; PDN68_016955 [XNS61333.1]; PDN68_013645 [XNS60731.1]; PDN68_012260 [XNS60475.1]; PDN68_001945 [XNS62788.1]; PDN68_001145 [XNS62647.1]; PDN68_011205 [XNS60279.1]; PDN68_010985 [XNS64469.1]; PDN68_001940 [XNS62787.1]; PDN68_012250 [XNS60473.1]; PDN68_005390 [XNS63416.1]; PDN68_022005 [XNS62268.1]; PDN68_016485 [XNS61242.1]
PL8 (2): PDN68_011185 [XNS60276.1]; PDN68_011185 [XNS60276.1]
PL33 (1): PDN68_003285 [XNS63026.1]
CE4 (1): PDN68_004365 [XNS63231.1]
CE9 (2): PDN68_017320 (NagA) [XNS61397.1]; PDN68_018580 (NagA) [XNS61633.1]
CE11 (1): PDN68_007890 [XNS63878.1]
CE20 (2): PDN68_001665 [XNS62736.1]; PDN68_011840 [XNS60401.1]
CBM20+CBM20+GH77 (1): PDN68_000020 [XNS62439.1]
CBM32 (2): PDN68_018510 [XNS61619.1]; PDN68_007085 [XNS63727.1]
CBM48+GH13 (1): PDN68_014935 [XNS60962.1]
CBM50 (3): PDN68_015865 [XNS61130.1]; PDN68_000685 [XNS62565.1]; PDN68_013340 [XNS60673.1]
CBM50+CBM50+CBM50 (1): PDN68_016695 [XNS61283.1]
CBM62 (1): PDN68_004485 [XNS63254.1]
CBM93+GH33 (2): neuraminidase [XNS62739.1]; neuraminidase [XNS60398.1]
CBM98+CBM48+GH13 (1): PDN68_019605 [XNS61827.1]
CBMnc (5): PDN68_012385 [XNS60498.1]; PDN68_018515 [XNS61620.1]; PDN68_002835 [XNS62945.1]; PDN68_018765 [XNS61669.1]; PDN68_018765 [XNS61669.1]